# Cbln2
Organism: Mus musculus (translated from human by orthology)
Evidence: text mining, prediction, high-throughput screens or automatic expansion of pathway diagrams; not curated as such by hand
Identifier: Q8BGU2
Protein name: Cerebellin-2

Text-mined or predicted regulation:
Prdm14 (PR domain zinc finger protein 14) regulates transcription of Cbln2 [PAZAR, DoRothEA confidence D; PMID 20953172]
Transcription factors without a cited paper, each regulates transcription of Cbln2: Cebpa, E2f1, Foxa1, Gata2, Hnf4a, Runx1, Sox2, Tal1, Tp53 [PAZAR, DoRothEA confidence D]; Ctcf [ENCODE-proximal, PAZAR, DoRothEA confidence D]; Hoxb13 [ReMap, DoRothEA confidence D]; Rad21 [ENCODE-proximal]